# Cell cycle organisation > organellar DNA replication > genome stability maintenance > RecA-activity modulator (RecX)

Organism: Oryza brachyantha
Source: MapMan bin assignment (PLAZA 5.0)

Genes assigned to this bin (1):
- OB04G35850

Identifier: 13.5.8.3
Parent bin: Cell cycle organisation > organellar DNA replication > genome stability maintenance
